Type II secretion/Type IV pili in Thermomonospora curvata DSM 43183

Genome GCF_000024385.1 (Actinomycetota); 1 of 27 orthologous groups present.

- GspO, Type II secretion system/type IV prepilin peptidase GspO/PulO/PilD (COG1989): TCUR_RS14565 (WP_012853280.1, 260 aa)
Not found in this genome: EpsS (COG6003), FimT (COG4970), GspC (COG3031), GspD (COG1450), GspE (COG2804), GspF (COG1459), GspL (COG4972), GspM (COG3166), GspN (COG6001), GspO (COG2165), GspS (COG6002), ComE (COG4796), PulJ (COG4795), PilO (COG3167), FimV (COG3170), PilA (COG4969), PilE (COG4968), PilF (COG3063), PilJ (COG6004), PilT (COG2805), PilV (COG4967), PilW (COG4966), PilX (COG4726), PilY1 (COG3419), PilX2 (COG6006), PilY2 (COG6005)
